L-threonine biosynthesis in Mucilaginibacter arboris

Class: Amino-acid biosynthesis. Proteins placed by automatic annotation (unreviewed entries).

Sub-pathway: L-threonine from L-aspartate
Step 1 of 5: aspartate kinase (EC 2.7.2.4). Genes: GO621_13085 (A0A7K1SYX8)
  L-aspartate + ATP = 4-phospho-L-aspartate + ADP [RHEA:23776]
Step 1 of 5: aspartate kinase (EC 2.7.2.4); homoserine dehydrogenase (EC 1.1.1.3). Genes: thrA (GO621_00050, A0A7K1SRI3)
  L-aspartate + ATP = 4-phospho-L-aspartate + ADP [RHEA:23776]
  L-homoserine + NAD(+) = L-aspartate 4-semialdehyde + NADH + H(+) [RHEA:15757]
  L-homoserine + NADP(+) = L-aspartate 4-semialdehyde + NADPH + H(+) [RHEA:15761]
Step 2 of 5: aspartate-semialdehyde dehydrogenase (EC 1.2.1.11). Genes: asd (GO621_17055, A0A7K1T106)
  L-aspartate 4-semialdehyde + phosphate + NADP(+) = 4-phospho-L-aspartate + NADPH + H(+) [RHEA:24284]
Step 3 of 5: homoserine dehydrogenase (EC 1.1.1.3). Genes: GO621_10645 (A0A7K1SXE8)
  L-homoserine + NADP(+) = L-aspartate 4-semialdehyde + NADPH + H(+) [RHEA:15761]
Step 4 of 5: homoserine kinase (EC 2.7.1.39). Genes: thrB (GO621_00045, A0A7K1SRJ2)
  L-homoserine + ATP = O-phospho-L-homoserine + ADP + H(+) [RHEA:13985]
Step 5 of 5: threonine synthase (EC 4.2.3.1). Genes: thrC (GO621_00040, A0A7K1SS40)
  O-phospho-L-homoserine + H2O = L-threonine + phosphate [RHEA:10840]
